Drug metabolism - cytochrome P450 in Aeromonas dhakensis
Subsystem of 196024.108 (emmamglass/ProbioticsAndWomensHealth), a genome-scale metabolic model of Aeromonas dhakensis. It holds 4 reactions and 15 genes.
The model file names no subsystems; reactions are grouped by the subsystem or pathway that their identifiers have in BiGG, VMH, KEGG or MetaCyc, so a group may be only a fragment of its pathway.
Identifiers like ahd:AI20_08165 are KEGG genes, often of other species, which seem to stand in for this genome's matching genes.

reaction | equation | compartment | EC | gene rule | PMID
4-Glutathionyl Cyclophosphamide Hydrolase | Aldophosphamide + GSH ⇌ 4-Glutathionyl cyclophosphamide + H2O | cytosol | 2.5.1.18 | ahd:AI20_08165 or mrm:A7982_02346 or ccup:BKK81_23820 or hsi:BOX17_13615 or ahy:AHML_11775 or vtu:IX91_20295 or csg:Cylst_2612 or sjp:SJA_C1-19860 or aaj:BOQ57_05900 or adh:CK627_15415 or ahd:AI20_12090 or ahd:AI20_16860 | -
2-phenyl-1,3-propanediol monocarbamate:NAD+ oxidoreductase | 2-Phenyl-1,3-propanediol monocarbamate + NAD ⇌ 3-Carbamoyl-2-phenylpropionaldehyde + NADH + H+ | cytosol | 1.1.1.1 | reh:H16_B1699 or ahd:AI20_18430 or aha:AHA_1506 | -
4-hydroxy-5-phenyltetrahydro-1,3-oxazin-2-one:NAD+ oxidoreductase | 4-Hydroxy-5-phenyltetrahydro-1,3-oxazin-2-one + NAD → 5-Phenyl-1,3-oxazinane-2,4-dione + NADH + H+ | cytosol | 1.1.1.1 | reh:H16_B1699 or ahd:AI20_18430 or aha:AHA_1506 | -
alcophosphamide:NAD+ oxidoreductase | NADH + H+ + Aldophosphamide ⇌ Alcophosphamide + NAD | cytosol | 1.1.1.1 | reh:H16_B1699 or ahd:AI20_18430 or aha:AHA_1506 | -